One subsystem of EMBL GEMs Salinimicrobium catena CGMCC 1 6101, a genome-scale metabolic model of Salinimicrobium catena CGMCC 1 6101: 3 reactions and 2 genes.
The model file names no subsystems; reactions are grouped by the subsystem or pathway that their identifiers have in BiGG, VMH, KEGG or MetaCyc, so a group may be only a fragment of its pathway.

reaction | equation | compartment | EC | gene rule | PMID
Allantoin transport in via proton symport | Allantoin [extracellular space] + H+ [extracellular space] ⇌ Allantoin [cytosol] + H+ [cytosol] | several | - | - | -
Deoxyadenosine kinase | ATP + Deoxyadenosine → ADP + DAMP + H+ | cytosol | 2.7.1.76 | WP_093114129.1 | -
Deoxyguanosine kinase | ATP + Deoxyguanosine → ADP + DGMP + H+ | cytosol | 2.7.1.113, 2.7.1.145, 2.7.1.74 | WP_093110507.1 | -

Subsystem: Purine metabolism